Condensation of Prometaphase Chromosomes

Organism: Dictyostelium discoideum
Source: Reactome R-DDI-2514853; GO: mitotic chromosome condensation (GO:0007076)

Inferred computationally, by protein orthology, from the curated human pathway; names of forms and residue numbers follow that pathway's proteins.

Evidence (PubMed): 9774278, 9288743, 19915589, 17066080, 17525332, 17356064, 19481522, 11136719, 9160743, 14607834, 18977199, 20703077, 15572404, 19608861, 7954811, 15146063

Part of: Mitotic Prometaphase

Steps in order:

(1) CK2 phosphorylates condensin I subunits
Equation: 4 ATP + Condensin I -> CK2 Phosphorylated Condensin I + 4 ADP
Compartment: cytosol
Enzyme or catalyst: Casein kinase II, protein serine/threonine kinase activity (EC 2.7.11.-)
Where:
  Condensin I = complex of Ghost homologue of SMC4, NCAPH (DDB_G0292066), NCAPD2 (DDB_G0293984), SMC2, NCAPG (DDB_G0279329)
  CK2 Phosphorylated Condensin I = complex of p-S-NCAPD2 (DDB_G0293984), Ghost homologue of p-S-SMC4, p-S570-NCAPH (DDB_G0292066), SMC2, p-S-NCAPG (DDB_G0279329)
  p-S-NCAPD2 (DDB_G0293984): with O-phospho-L-serine
  p-S570-NCAPH (DDB_G0292066): with O-phospho-L-serine at 570
  p-S-NCAPG (DDB_G0279329): with O-phospho-L-serine
  Casein kinase II = complex of 2 CSNK2(A1:A1/A1:A2/A2:A2), 2 CSNK2B
  CSNK2(A1:A1/A1:A2/A2:A2) = any of CSNK2A1 dimer, CSNK2A2 dimer, CSNK2A1:CSNK2A2
  CSNK2A1 dimer = complex of 2 CSNK2A1 (casK)
  CSNK2A2 dimer = complex of 2 Homologues of CSNK2A2
  Homologues of CSNK2A2 = any of CSNK2A2 (casK), CSNK2A2 (DDB_G0286481)
  CSNK2A1:CSNK2A2 = complex of CSNK2A1 (casK), Homologues of CSNK2A2
Evidence (PubMed): 17066080, 14607834
Next: step 2

(2) Dephosphorylation of CK2-modified condensin I
Equation: 4 H2O + CK2 Phosphorylated Condensin I -> 6 Pi + Condensin I
Compartment: cytosol
Enzyme or catalyst: Unknown Phosphatase, phosphoprotein phosphatase activity (EC 3.1.3.55)
Evidence (PubMed): 17066080

Participating genes (7): DDB_G0279329, DDB_G0286481, DDB_G0292066, DDB_G0293984, casK, csnk2b, smc2